Organism: Triticum dicoccoides
Source: MapMan bin assignment (PLAZA 5.0)

Large subunit (2):
- LOC119268225 (carbamoyl-phosphate synthase large chain, chloroplastic-like)
- LOC119276119 (carbamoyl-phosphate synthase large chain, chloroplastic)

Small subunit (2):
- LOC119308552 (carbamoyl-phosphate synthase small chain, chloroplastic-like)
- LOC119301035 (carbamoyl-phosphate synthase small chain, chloroplastic-like)

MapMan bin: Amino acid metabolism > biosynthesis > glutamate family > glutamate-derived amino acids > arginine > carbamoyl phosphate synthetase heterodimer
Identifier: 4.1.1.1.2.1
Parent bin: Amino acid metabolism > biosynthesis > glutamate family > glutamate-derived amino acids > arginine
Child terms with annotated genes: Amino acid metabolism > biosynthesis > glutamate family > glutamate-derived amino acids > arginine > carbamoyl phosphate synthetase heterodimer > large subunit (2); Amino acid metabolism > biosynthesis > glutamate family > glutamate-derived amino acids > arginine > carbamoyl phosphate synthetase heterodimer > small subunit (2)
